LOC107424887 targets
Ziziphus jujuba, PlantRegMap

Method: promoter motif matches that lie in conserved elements or pass the FunTFBS conservation filter

Targets with a functional binding site (FunTFBS) (5):
LOC107435087, LOC107414378, LOC107425148, LOC107403260, LOC107405660

Targets with a motif in a conserved element (18):
LOC107404592, LOC107405381, LOC107405883, LOC107406263, LOC107406952, LOC107412179, LOC107413583, LOC107417156, LOC107419441, LOC107420703, LOC107422648, LOC107422649, LOC107423358, LOC107423466, LOC107425279, LOC107429619, LOC107430836, LOC107435827
